Organism: Tangfeifania diversioriginum. Proteins placed by automatic annotation (unreviewed entries).

Sub-pathway: UDP-alpha-D-glucuronate from UDP-alpha-D-glucose
Step 1 of 1: UDP-glucose 6-dehydrogenase (EC 1.1.1.22). Genes: SAMN05444280_13039 (A0A1M6M6H4)
  UDP-alpha-D-glucose + 2 NAD(+) + H2O = UDP-alpha-D-glucuronate + 2 NADH + 3 H(+) [RHEA:23596]

Pathway: UDP-alpha-D-glucuronate biosynthesis (nucleotide-sugar biosynthesis) in Tangfeifania diversioriginum.
